Regulon: LOC105041920 targets (part 2 of 5)
Species: Elaeis guineensis
Database: PlantRegMap
Product: protein Barley B recombinant
Method: promoter scan with the factor's binding motif, no further support

Genes with the motif in their promoter, continued:
LOC105040041 LOC105057515 LOC105060408 LOC105040577 LOC105038965 LOC105040707 LOC105043030 LOC105050339 LOC105058137 LOC105035105 LOC105042885 LOC105056660 LOC105059536 LOC105045292 LOC105032851 LOC105057041 LOC105057434 LOC105060080 LOC105048960 LOC105050538 LOC105051166 LOC105038010 LOC105054872 LOC105045063 LOC105057598
LOC105049994 LOC105055797 LOC105042519 LOC105049650 LOC105043832 LOC105041907 LOC105056382 LOC105047133 LOC105048098 LOC105050418 LOC105058503 LOC105055775 LOC105051836 LOC105045010 LOC105039294 LOC105055199 LOC105041297 LOC105049423 LOC105045827 LOC105032541 LOC105048496 LOC105038546 LOC105059365 LOC105041083 LOC105045422
LOC105057630 LOC105032847 LOC105048919 LOC105051388 LOC105036297 LOC105053603 LOC105045418 LOC105053190 LOC105043249 LOC105032657 LOC105049891 LOC105051932 LOC105053543 LOC105044469 LOC105059863 LOC105048682 LOC105051933 LOC105049660 LOC105057640 LOC105038497 LOC105059801 LOC105044490 ndhB LOC105049363 LOC105059656
LOC105047656 LOC105054127 LOC105055166 LOC105044919 LOC105032357 LOC105047896 LOC105044861 LOC105051706 LOC105052989 LOC105045479 LOC105032682 LOC105053622 LOC105043767 LOC105033435 LOC105041151 LOC105039960 LOC105045468 LOC105049638 LOC105043697 LOC105035211 LOC105032278 LOC105035756 LOC105040508 LOC105033593 LOC105057817
LOC105039930 LOC105049274 LOC105048362 LOC105037108 LOC105058730 LOC105055819 LOC105036038 LOC105034319 LOC105034317 LOC105056358 LOC105041783 LOC105044907 LOC105053110 LOC105057573 LOC105050712 LOC105055822 LOC105045582 LOC105041537 LOC105057957 LOC105035937 LOC105040783 LOC105056897 LOC105036293 LOC105054511 LOC105045831
LOC105035976 LOC105033941 LOC105032537 LOC105043187 LOC105052922 LOC105040955 LOC105059940 LOC105046435 LOC105039099 LOC105041065 LOC105048640 LOC105049368 LOC105049621 LOC105055425 LOC105050751 LOC105039186 LOC105060549 LOC105041093 LOC105045189 LOC105049458 LOC105043327 LOC105059086 LOC105042954 LOC105049101 LOC105042134
LOC105055812 LOC105034774 LOC105050604 LOC105044030 LOC105042961 LOC105049033 LOC105058726 LOC105049915 LOC105040916 LOC105032518 LOC105057330 LOC105047259 LOC105054002 LOC105038852 LOC105046262 LOC105032161 LOC105059886 LOC105043861 LOC105058798 LOC105043312 LOC105046923 LOC105032806 LOC105051610 LOC105055551 LOC105061299
LOC105033438 LOC105057767 LOC105046428 LOC105053854 LOC105057161 LOC105034229 LOC105039022 LOC105058022 LOC105048653 LOC105032395 LOC105047891 LOC105051437 LOC105040198 LOC105049059 LOC105058026 LOC105052837 LOC105054290 LOC105050951 LOC105050031 LOC105038270 LOC105033225 LOC105039901 LOC105055559 LOC105059754 LOC105042297
LOC105057795 LOC105037968 LOC105047780 LOC105038474 LOC105060442 LOC105058055 LOC105053195 LOC105050683 LOC105041796 LOC105046829 LOC105038346 LOC105039711 LOC105035107 LOC105054374 LOC105059539 LOC105042599 LOC105060993 LOC105059418 LOC105061012 LOC105053413 LOC105056393 LOC105034242 LOC105049321 LOC105043037 LOC105037933
LOC105033950 LOC105044823 LOC105051301 LOC105047023 LOC105050352 LOC105041994 LOC105044804 LOC105041453 LOC105055049 LOC105032215 LOC105059216 LOC105057349 LOC105039862 LOC105055850 LOC105043704 LOC105057838 LOC105042926 LOC105049367 LOC105045851 LOC105059021 LOC105037030 LOC105051537 LOC105032787 LOC105059608 LOC105047300
LOC105041831 LOC105052494 LOC105055998 LOC105056599 LOC105033628 LOC105053128 LOC105044299 LOC105059437 LOC105045508 LOC105059840 LOC105047623 LOC105039898 LOC105047451 LOC105047346 LOC105050498 LOC105048378 LOC105050573 LOC105055147 LOC105043469 LOC105033716 LOC105047159 LOC105039618 LOC105052077 LOC105056148 LOC105043595
LOC105043384 LOC105049928 LOC105056252 LOC105049455 LOC105057151 LOC105051394 LOC105061367 LOC105052217 LOC105054680 LOC105032818 LOC105046021 LOC105052193 LOC105058818 LOC105061178 LOC105033348 LOC105050460 LOC105043959 LOC105043713 LOC105041618 LOC105047636 LOC105043226 LOC105035065 LOC105045872 LOC105060808 LOC105039153
LOC105041912 LOC105035500 LOC105050737 LOC105040962 LOC105048528 LOC105055726 LOC105036735 LOC105048567 LOC105033922 LOC105038289 LOC105060187 LOC105061306 LOC105060308 LOC105057055 LOC105052328 LOC105038712 LOC105041318 LOC105042274 LOC105050514 LOC105053491 LOC105058116 LOC105042542 LOC105060193 LOC105046848 LOC105040679
LOC105040067 LOC105053737 LOC105043314 LOC105057606 LOC105052297 LOC105035090 LOC105055597 LOC105036695 LOC105038207 LOC105051187 LOC105035857 LOC105040604 LOC105040643 LOC105051031 LOC105050237 LOC105035255 LOC105040177 LOC105049402 LOC105061386 LOC105057585 LOC105054669 LOC105032118 LOC105043297 LOC105032994 LOC105032488
LOC105034583 LOC105047265 LOC105059084 LOC105060751 psbJ LOC105053416 LOC105036550 LOC105052137 LOC105058806 LOC105043523 LOC105034117 LOC105044878 LOC105043569 LOC105047513 LOC105048419 LOC105047880 LOC105051751 LOC105032731 LOC105045051 LOC105053900 LOC105056725 LOC105034414 LOC105052964 LOC105043006 LOC105052596
LOC105042442 LOC105053055 LOC105050935 LOC105041234 LOC105050726 LOC105042203 LOC105043629 LOC105037087 LOC105040765 LOC105054575 LOC105040348 LOC105044727 LOC105040753 LOC105040141 LOC105050117 LOC105038469 LOC105038863 LOC105049723 LOC105056615 LOC105046420 LOC105047077 LOC105039035 LOC105050734 LOC105059843 LOC105050581
LOC105052209 LOC105038498 LOC105054956 LOC105056603 LOC105053803 LOC105052067 LOC105046817 LOC105057968 LOC105032145 LOC105043179 LOC105033893 LOC105043259 LOC105054265 LOC105045990 LOC105051569 LOC105036661 LOC105060247 LOC105045818 LOC105056133 LOC105048996 LOC105043460 LOC105036932 LOC105037450 LOC105046978 LOC105033350
LOC105059338 LOC105053290 LOC105044853 LOC105043842 LOC105058567 LOC105048370 LOC105058249 LOC105039700 LOC105049708 LOC105036279 LOC105041059 LOC105053093 LOC105034083 LOC105051783 LOC105060536 LOC105049556 LOC105044412 LOC105045399 LOC105038184 LOC105044473 LOC105052473 LOC105039788 LOC105036108 LOC105057157 LOC105058096
LOC105058839 LOC105034590 LOC105036660 LOC105052599 LOC105046700 LOC105039430 LOC105034672 LOC105042591 LOC105059580 LOC105058119 LOC105051915 LOC105052506 LOC105040719 LOC105032913 LOC105033953 LOC105061106 LOC105052389 LOC105045628 LOC105055009 LOC105052376 LOC105060727 LOC105055710 LOC105059381 LOC105056500 LOC105052593
LOC105039282 LOC105061376 LOC105047516 LOC105040501 LOC105034608 LOC105039453 LOC105039723 LOC105060765 LOC105049958 LOC105042092 LOC105061155 LOC105032114 LOC105057980 LOC105035973 LOC105049118 LOC105048681 LOC105052903 LOC105053869 LOC105059904 LOC105052684 LOC105058407 LOC105054703 LOC105035889 LOC105053651 LOC105043218
LOC105048469 LOC105057706 LOC105047781 LOC105041978 LOC105047801 LOC105057601 LOC105053615 LOC105049309 psbI LOC105039085 LOC105047471 LOC105048637 LOC105050171 LOC105037322 LOC105058758 LOC105033502 LOC105036167 LOC105058313 LOC105038406 LOC105049513 LOC105047068 LOC105047605 LOC105039952 LOC105048475 LOC105047207
LOC105054198 LOC105041769 LOC105038028 LOC105051850 LOC105045840 LOC105039698 LOC105036519 LOC105048006 LOC105049947 LOC105050974 LOC105046421 LOC105040268 LOC105050703 LOC105039610 LOC105054411 LOC105054226 LOC105047922 LOC105058875 LOC105039304 LOC105038911 LOC105061162 LOC105061063 LOC105051574 LOC105050028 LOC105053153
LOC105035723 LOC105037415 LOC105060950 LOC105033630 LOC105052215 LOC105059753 LOC105042594 LOC105051969 LOC105035146 LOC105058587 LOC105049775 LOC105060200 LOC105051153 LOC105038027 LOC105048226 LOC105060424 LOC105035610 LOC105032695 LOC105043766 LOC105032158 LOC105051402 LOC105050555 LOC105057156 LOC105038032 LOC105046555
LOC105061213 LOC105033453 LOC105053158 LOC105053748 LOC105046073 LOC105042625 LOC105050910 LOC105037144 LOC105045986 LOC105056962 LOC105045024 LOC105056052 LOC105042201 LOC105056699 LOC105057645 LOC105039689 LOC105060301 LOC105033407 LOC105052783 LOC105033246 LOC105052218 LOC105060527 LOC105051099 LOC105049779 LOC105061320
LOC105053951 LOC105055213 LOC105039938 LOC105059241 LOC105039408 LOC105033254 LOC105053060 LOC105059323 LOC105043494 LOC105054069 LOC105044568 LOC105052141 LOC105053812 LOC105038398 LOC105053930 LOC105038314 LOC105054687 LOC105034487 LOC105043421 LOC105039574 LOC105046016 LOC105039944 LOC105051809 LOC105046189 LOC105039335
LOC105039678 LOC105054623 LOC105057602 LOC105059118 LOC105049193 LOC105043390 LOC105047960 LOC105056786 LOC105058594 LOC105039905 LOC105052360 LOC105045837 LOC105049242 LOC105040071 LOC105043884 LOC105041522 LOC105040129 LOC105042335 LOC105041913 LOC105054559 LOC105034238 LOC105049748 LOC105051918 LOC105061344 LOC105035417
LOC105049312 TRNAE-UUC LOC105042826 LOC105059116 LOC105060345 LOC105046967 LOC105037960 LOC105045153 LOC105043526 LOC105045019 LOC105038026 LOC105035077 LOC105057695 LOC105038740 LOC105041652 LOC105052149 LOC105032749 LOC105052197 LOC105040910 LOC105050307 LOC105038015 LOC105036609 LOC105035247 LOC105053343 LOC105034792
LOC105032361 LOC105045690 LOC105048424 LOC105033162 LOC105045723 LOC105044541 LOC105061179 LOC105059090 LOC105041771 LOC105060949 LOC105034226 LOC105054522 LOC105056496 LOC105057053 LOC105048486 LOC105047897 LOC105045268 LOC105043502 LOC105042095 LOC105058633 LOC105051200 LOC105061095 LOC105046321 LOC105059804 LOC105058861
LOC105045112 LOC105049008 LOC105060400 LOC105045680 LOC105056037 LOC105055641 LOC105046830 LOC105045235 LOC105057241 LOC105058050 LOC105055689 LOC105051946 LOC105035662 LOC105060976 LOC105033858 LOC105044413 LOC105060145 LOC105038554 LOC105040322 LOC105048603 LOC105053306 LOC105044915 LOC105043601 LOC105039347 LOC105056267
LOC105048846 LOC105054694 LOC105043539 LOC105046294 LOC105051894 LOC105034874 LOC105044754 LOC105032826 LOC105057449 LOC105050450 LOC105057660 LOC105058405 LOC105036454 LOC105052676 LOC105039470 LOC105053441 LOC105059632 LOC105043530 LOC105044455 LOC105034376 LOC105058417 LOC105051362 LOC105052952 LOC105060960 TRNAY-GUA
LOC105031973 LOC105053537 LOC105032345 LOC105056734 LOC105049263 LOC105045891 LOC105059983 LOC105038087 LOC105043325 LOC105041429 LOC105044079 LOC105040891 LOC105041834 LOC105055756 LOC105036446 LOC105039984 LOC105038536 LOC105035843 LOC105055841 LOC105049948 LOC105047799 LOC105035343 LOC105040514 LOC105038568 LOC105032492
LOC105036456 LOC105059512 LOC105035575 LOC105038177 LOC105055028 LOC105050316 LOC105055893 LOC105051101 LOC105043576 LOC105061088 LOC105051988 LOC105054023 LOC105046097 LOC105051350 LOC105053023 LOC105052441 LOC105061585 LOC105050420 LOC105035075 LOC105053087 LOC105056932 LOC105038414 LOC105057108 LOC105049728 LOC105049888
LOC105049168 LOC105051025 LOC105046456 LOC105035534 LOC105045231 LOC105060119 LOC105058323 LOC105061084 LOC105044792 LOC105054366 LOC105031987 LOC105046838 LOC105039748 LOC105052560 LOC105058788 LOC105047283 LOC105034059 LOC105036764 LOC105033083 LOC105055310 LOC105053031 LOC105061167 LOC105053196 LOC105054713 LOC105033740
LOC105060336 LOC105058543 LOC105036926 LOC105033191 LOC105033370 LOC105032645 LOC105050154 LOC105049206 LOC105048027 LOC105044599 LOC105039541 LOC105039833 LOC105059460 LOC105038455 LOC105039621 LOC105054460 LOC105038996 LOC105041881 LOC105034964 LOC105050795 LOC105039902 LOC105035412 LOC105038395 LOC105054370 LOC105055831
LOC105051524 LOC105041767 LOC105058176 LOC105033011 LOC105056064 LOC105031988 LOC105042879 LOC105045630 LOC105033938 LOC105041121 LOC105055996 LOC105048612 LOC105035831 LOC105038626 LOC105059489 LOC105032030 LOC105058160 LOC105042904 LOC105045086 LOC105050076 LOC105043131 LOC105049734 LOC105049774 LOC105039025 LOC105055365
LOC105055036 LOC105043113 LOC105059349 LOC105047560 LOC105057327 LOC105035816 LOC105044066 LOC105055809 LOC105039283 LOC105033622 LOC105043146 LOC105056513 LOC105047433 LOC105059142 LOC105040012 LOC105056334 LOC105054556 LOC105033256 LOC105057141 LOC105045877 LOC105057959 LOC105035592 LOC105054067 LOC105055926 LOC105055763
LOC105053458 LOC105044295 LOC105040098 LOC105039883 LOC105053353 LOC105052509 LOC105046780 LOC105050535 LOC105033592 LOC105059713 LOC105055136 LOC105032437 LOC105059161 LOC105047411 LOC105055051 LOC105056878 LOC105051818 LOC105054845 LOC105039083 LOC105058805 LOC105061269 LOC105034734 LOC105035844 LOC105058433 LOC105050082
LOC105041749 LOC105041220 LOC105052078 LOC105034075 LOC105059314 LOC105059177 LOC105047661 LOC105048951 LOC105036515 LOC105044086 LOC105043487 LOC105038779 LOC105046754 LOC105047972 LOC105058053 LOC105052797 LOC105041408 LOC105052925 LOC105047688 LOC105038941 LOC105039316 LOC105056383 LOC105053873 LOC105049070 LOC105054546
LOC105035810 LOC105061485 LOC105050242 LOC105032997 LOC105052194 LOC105059485 LOC105049657 LOC105035893 LOC105049337 LOC105038097 LOC105049631 LOC105042030 LOC105054843 LOC105042362 LOC105035253 LOC105040507 LOC105050920 LOC105034227 LOC105039865 LOC105044695 LOC105032965 LOC105046257 LOC105046002 LOC105048891 LOC105058993
LOC105042408 LOC105039249 LOC105048472 LOC105058377 LOC105044465 LOC105049419 LOC105039627 LOC105058888 LOC105046303 LOC105058454 LOC105052503 LOC105042920 LOC105039778 LOC105054488 LOC105044481 LOC105044923 LOC105041175 LOC105056322 LOC105045107 LOC105034724 LOC105036545 LOC105041710 LOC105043852 LOC105058891 LOC105057956
LOC105060053 LOC105058035 LOC105039547 LOC105042577 LOC105035089 LOC105057129 LOC105050382 LOC105032390 LOC105044280 LOC105054130 LOC105051577 LOC105048385 LOC105045404 LOC105056896 LOC105036925 LOC105032727 LOC105045149 LOC105038832 LOC105046265 LOC105044974 LOC105044409 LOC105038633 LOC105046565 LOC105052455 LOC105040381
LOC105042969 LOC105053976 LOC105045927 LOC105055603 LOC105032593 LOC105050159 LOC105032058 LOC105051852 LOC105048129 LOC105044273 LOC105042662 LOC105061310 LOC105058222 LOC105055977 LOC105053375 LOC105035667 LOC105061121 LOC105042052 LOC105056944 LOC105032017 LOC105048737 LOC105058186 LOC105058178 LOC105044107 LOC105040443
LOC105039584 LOC105040295 LOC105056297 LOC105045147 LOC105050589 LOC105047539 LOC105040564 LOC105040281 LOC105057747 TRNAI-UAU LOC105052124 LOC105038426 LOC105038810 LOC105056968 LOC105036478 LOC105054743 LOC105056867 LOC105034813 LOC105053077 LOC105052637 LOC105055905 LOC105045270 LOC105046289 LOC105058501 LOC105041260
LOC105039583 LOC105057920 LOC105046190 LOC105041899 LOC105044224 LOC105033706 LOC105042887 LOC105053068 LOC105051499 LOC105047432 LOC105058093 LOC105053713 LOC105045915 LOC105057713 LOC105042222 LOC105058495 LOC105054183 LOC105057553 LOC105032183 LOC105057202 LOC105046094 LOC105042307 LOC105047056 LOC105055563 LOC105051116
LOC105036762 LOC105053176 LOC105054162 LOC105033741 LOC105047452 LOC105049899 LOC105035252 LOC105056370 LOC105048091 LOC105049251 LOC105046408 LOC105050834 LOC105057212 LOC105037438 LOC105055267 LOC105059590 LOC105042928 LOC105059880 LOC105052126 LOC105045071 LOC105049803 LOC105032910 LOC105036136 LOC105037970 LOC105046935
LOC105048707 LOC105058967 LOC105039036 LOC105058765 LOC105056900 LOC105034749 LOC105042451 LOC105053043 LOC105058245 LOC105054284 LOC105054026 LOC105034257 LOC105041375 LOC105048152 LOC105038676 LOC105037391 LOC105060317 LOC105042202 LOC105050511 LOC105054544 LOC105055152 LOC105050722 LOC105032348 LOC105051426 LOC105051325
LOC105039331 LOC105040221 LOC105048338 LOC105044596 LOC105050790 LOC105045941 LOC105043952 LOC105056653 LOC105042247 LOC105034557 LOC105060832 LOC105047904 LOC105055512 LOC105032931 LOC105038671 LOC105047989 LOC105047172 LOC105037893 LOC105051482 LOC105060574 LOC105056542 LOC105046715 LOC105057643 LOC105059442 LOC105049608
LOC105036676 LOC105044978 LOC105032683 LOC105057619 LOC105053556 LOC105061068 LOC105055253 LOC105047304 LOC105035849 LOC105059661 LOC105059859 LOC105049548 LOC105035512 LOC105043162 LOC105032024 LOC105033901 LOC105034329 LOC105049993 LOC105049937 LOC105036017 LOC105054449 LOC105055104 LOC105046462 LOC105056632 LOC105049677
LOC105041264 LOC105052511 LOC105033532 LOC105039100 LOC105042220 LOC105052516 LOC105057321 LOC105060230 LOC105047494 LOC105057301 LOC105054293 LOC105044642 LOC105052743 LOC105049869 LOC105046699 LOC105052038 LOC105051601 LOC105037799 LOC105049507 LOC105057758 LOC105060863 LOC105051707 LOC105042558 LOC105045341 LOC105037931
LOC105045448 LOC105057127 LOC105046931 LOC105051456 LOC105056568 LOC105049422 LOC105048589 LOC105042447 LOC105051353 LOC105032844 LOC105038480 LOC105045684 LOC105052289 LOC105031952 LOC105059205 LOC105049186 LOC105047873 LOC105041641 LOC105060015 LOC105052736 LOC105049049 LOC105056378 LOC105038980 LOC105046954 LOC105034090
LOC105046219 LOC105059210 LOC105049260 LOC105046253 LOC105032670 LOC105039882 LOC105052814 LOC105056534 LOC105034560 LOC105061380 LOC105060783 rps12 LOC105052110 LOC105056201 LOC105048082 LOC105041561 LOC105059516 LOC105039523 LOC105057760 LOC105037966 LOC105056508 LOC105046890 LOC105042433 LOC105032741 LOC105046607
LOC105058725 LOC105046220 LOC105054722 LOC105044868 LOC105036899 LOC105043807 LOC105059108 LOC105060630 LOC105052772 LOC105045132 LOC105043507 LOC105053415 LOC105047506 LOC105048804 LOC105060086 LOC105038699 LOC105040222 LOC105050480 LOC105035873 LOC105037613 LOC105053005 LOC105055424 LOC105061114 LOC105055469 LOC105054182
LOC105049281 LOC105042890 LOC105049633 LOC105059538 LOC105037521 LOC105043522 LOC105052384 LOC105039021 LOC105039819 LOC105054569 LOC105049516 LOC105059236 LOC105041324 LOC105041948 LOC105053626 LOC105048186 LOC105042258 LOC105054108 LOC105058734 LOC105055997 LOC105032688 LOC105060423 LOC105052992 LOC105060992 LOC105059652
LOC105035986 LOC105033979 LOC105036663 LOC105034288 LOC105036387 LOC105049732 LOC105051757 LOC105045602 LOC105056729 LOC105045749 LOC105054754 LOC105035320 LOC105035033 LOC105046832 LOC105059949 LOC105051642 LOC105058952 LOC105033619 LOC105038463 LOC105049730 LOC105045013 LOC105038252 LOC105050435 LOC105041427 LOC105032067
LOC105059195 LOC105048702 LOC105054313 LOC105036248 LOC105041909 LOC105034298 LOC105039011 LOC105035235 LOC105051255 LOC105053883 LOC105056209 LOC105049293 LOC105053629 LOC105042474 LOC105035406 LOC105058473 LOC105050101 LOC105040560 LOC105043688 LOC105045805 LOC105051016 LOC105059928 LOC105042699 LOC105047557 LOC105059389
LOC105048575 LOC105038491 LOC105059855 LOC105035998 LOC105042183 LOC105043075 LOC105059621 LOC105059728 LOC105055786 LOC105047540 LOC105056956 LOC105034644 LOC105046376 LOC105049199 LOC105057119 LOC105041406 LOC105058416 LOC105045221 LOC105036859 LOC105042412 LOC105041395 LOC105056054 LOC105033639 LOC105037211 LOC105038192
LOC105041886 LOC105043103 LOC105059353 LOC105049054 LOC105061444 LOC105040961 LOC105051997 LOC105039539 LOC105047892 LOC105037571 LOC105060197 LOC105055332 LOC105053407 LOC105056426 LOC105049581 LOC105040087 LOC105059198 LOC105055547 LOC105044204 LOC105045410 LOC105058930 LOC105055321 LOC105040174 LOC105051401 LOC105055259
LOC105058697 LOC105051758 LOC105035563 LOC105044790 LOC105056077 LOC105033752 LOC105039288 LOC105032177 LOC105047051 LOC105045722 LOC105061189 LOC105051118 LOC105048981 LOC105032530 LOC105058646 LOC105032756 LOC105045979 LOC105057715 LOC105044487 LOC105057824 LOC105051902 LOC105049936 LOC105040740 LOC105051936 LOC105045689
LOC105046064 LOC105039187 LOC105061317 LOC105037448 LOC105051693 LOC105035554 LOC105038328 LOC105038952 LOC105050723 LOC105055836 LOC105054984 LOC105041029 LOC105053806 LOC105051561 LOC105047864 LOC105036006 LOC105046729 LOC105056331 LOC105054800 LOC105035653 LOC105050229 LOC105049537 LOC105051920 LOC105055990 LOC105046771
LOC105046099 LOC105056708 LOC105050149 LOC105032266 LOC105044756 LOC105038661 LOC105046875 LOC105041890 LOC105033195 LOC105056861 LOC105054970 LOC105053386 LOC105052554 LOC105043398 LOC105040139 LOC105058729 LOC105045583 LOC105057042 LOC105038715 LOC105035197 LOC105058373 LOC105045340 LOC105054324 LOC105042144 LOC105058937
LOC105056172 LOC105039762 LOC105038768 LOC105057926 LOC105059091 LOC105032381 LOC105039474 LOC105052375 LOC105054731 LOC105047987 LOC105042908 LOC105036102 LOC105038064 LOC105045921 LOC105052181 LOC105036450 LOC105050664 LOC105040101 LOC105038094 LOC105048772 LOC105044984 LOC105045774 LOC105050024 LOC105042751 LOC105055867
LOC105040399 LOC105033474 LOC105034840 LOC105055686 LOC105036081 LOC105055494 LOC105031935 LOC105049141 LOC105036771 LOC105038955 LOC105048851 LOC105051399 LOC105045561 LOC105032334 LOC105055698 LOC105046789 LOC105045146 LOC105057090 LOC105044074 LOC105051602 LOC105058196 LOC105055716 LOC105037358 LOC105051064 LOC105047811
LOC105035773 LOC105060440 LOC105049374 LOC105037842 LOC105048063 LOC105051563 LOC105034533 LOC105051871 LOC105044708 LOC105044185 LOC105041358 LOC105034861 LOC105033829 LOC105054229 LOC105056804 LOC105041236 LOC105038333 LOC105059346 LOC105058312 LOC105032534 LOC105033632 LOC105054954 LOC105041465 LOC105060696 LOC105051117
LOC105044796 LOC105046126 LOC105047409 LOC105054909 LOC105057448 LOC105045139 LOC105050513 LOC105038487 LOC105054024 LOC105050355 LOC105049851 LOC105048288 LOC105053079 LOC105053335 LOC105052338 LOC105049484 LOC105040607 LOC105036315 LOC105047316 LOC105050411 LOC105042883 LOC105051625 LOC105056999 LOC105047526 LOC105052706
LOC105053558 LOC105053347 LOC105049603 LOC105055935 LOC105059511 LOC105050545 LOC105046044 LOC105054508 LOC105033278 LOC105035237 LOC105049875 LOC105051656 LOC105034765 LOC105049167 trnM-CAU LOC105048265 LOC105051972 LOC105058524 LOC105051565 LOC105056809 LOC105045279 LOC105042986 LOC105050433 LOC105057024 LOC105033576
LOC105044635 LOC105055581 LOC105056090 LOC105033608 LOC105055803 LOC105046178 LOC105048642 LOC105037486 LOC105057982 LOC105040672 LOC105033812 LOC105051975 LOC105054973 LOC105039498 LOC105048793 LOC105046332 LOC105055964 LOC105060865 LOC105056128 LOC105042717 LOC105032272 LOC105048018 LOC105050654 LOC105059193 LOC105040156
LOC105047868 LOC105048216 LOC105055886 LOC105043381 LOC105056531 LOC105039649 LOC105040158 LOC105039874 LOC105042328 LOC105044697 LOC105045482 LOC105046560 LOC105049799 LOC105047318 LOC105056399 LOC105052084 LOC105043167 LOC105034742 LOC105051237 LOC105055368 LOC105054351 LOC105059858 LOC105055348 LOC105049234 LOC105044892
LOC105052811 LOC105045354 LOC105037629 LOC105060840 LOC105056224 LOC105052208 LOC105042087 LOC105043506 LOC105052450 LOC105038437 LOC105036509 LOC105041840 LOC105039889 LOC105033012 LOC105043950 LOC105040432 LOC105052540 LOC105049919 LOC105059706 LOC105045897 LOC105055584 LOC105052280 LOC105058781 LOC105051243 LOC105036118
LOC105054585 LOC105060071 LOC105038290 LOC105047827 LOC105044163 LOC105032403 LOC105057917 LOC105061544 LOC105038696 LOC105043529 LOC105032874 LOC105053971 LOC105059034 LOC105038115 LOC105053513 LOC105055653 LOC105034354 LOC105060825 LOC105057965 LOC105038579 LOC105048808 LOC105059781 LOC105033762 LOC105044802 LOC105052245
LOC105042138 LOC105044741 LOC105035054 LOC105058498 LOC105038203 LOC105047028 LOC105061403 LOC105042985 LOC105033529 LOC105038786 LOC105032753 LOC105055691 LOC105049133 LOC105048045 LOC105045495 LOC105045339 LOC105045321 LOC105035630 LOC105056894 LOC105053893 LOC105044862 LOC105058675 LOC105060225 LOC105036323 LOC105055561
LOC105036144 LOC105032528 LOC105046834 LOC105053755 LOC105047853 LOC105034095 LOC105050059 LOC105042106 LOC105036873 LOC105045274 LOC105047183 LOC105034969 LOC105054196 LOC105050300 LOC105035443 LOC105032188 LOC105049354 LOC105042537 LOC105057476 LOC105040204 LOC105052687 LOC105034848 LOC105037083 LOC105057935 LOC105054358
LOC105047695 LOC105043591 LOC105049085 LOC105039074 LOC105053821 LOC105058663 LOC105060210 LOC105051266 LOC105038914 LOC105042456 LOC105058486 LOC105048439 LOC105058007 LOC105052288 LOC105060176 LOC105058331 LOC105041665 LOC105055391 LOC105053291 LOC105048346 LOC105049832 LOC105048413 LOC105052320 LOC105035163 LOC105056987
LOC105039452 LOC105039336 LOC105033757 LOC105032429 LOC105034248 LOC105044260 LOC105061560 LOC105060988 LOC105059469 LOC105052240 LOC105042745 LOC105055452 LOC105050504 LOC105059141 LOC105060432 LOC105036451 LOC105049628 LOC105054573 LOC105052756 LOC105045938 LOC105039925 LOC105041319 LOC105060813 LOC105057639 LOC105050045
LOC105056232 LOC105037978 LOC105054987 LOC105039896 LOC105044270 LOC105039195 LOC105055749 LOC105039947 LOC105041097 LOC105058777 LOC105037304 LOC105059291 LOC105043178 LOC105053317 LOC105056468 LOC105057979 LOC105041542 LOC105055771 LOC105040798 LOC105056010 LOC105045999 LOC105050673 LOC105048608 LOC105038461 LOC105042732
LOC105039481 LOC105052975 LOC105047355 LOC105034408 LOC105060665 LOC105057912 LOC105041897 LOC105048429 LOC105050470 LOC105039395 LOC105044235 LOC105057114 LOC105060255 LOC105037259 LOC105046939 LOC105046725 LOC105035023 LOC105052478 LOC105055476 LOC105036625 LOC105040957 LOC105047319 LOC105045530 LOC105041407 LOC105032107
LOC105056049 LOC105046360 LOC105035730 LOC105053321 LOC105037763 LOC105059716 LOC105032933 LOC105039514 LOC105034890 LOC105034296 LOC105061124 LOC105042831 LOC105039919 LOC105041962 LOC105050033 LOC105039246 LOC105044176 LOC105039090 LOC105043833 LOC105033929 LOC105043764 LOC105046528 LOC105040011 LOC105060909 LOC105049682
LOC105051517 LOC105035190 LOC105053443 LOC105045770 LOC105041809 LOC105044838 LOC105049025 LOC105042453 LOC105056235 LOC105060692 LOC105034781 LOC105048767 LOC105032707 LOC105053669 LOC105040076 LOC105056184 LOC105037739 LOC105042608 LOC105061359 LOC105053778 LOC105058197 LOC105048730 LOC105056855 LOC105042053 LOC105056082
LOC105055415 LOC105033165 LOC105052477 LOC105058046 LOC105059340 LOC105036235 LOC105033816 LOC105054753 LOC105051831 LOC105047109 LOC105060521 LOC105049769 LOC105060956 LOC105033238 LOC105035043 LOC105042734 LOC105040051 LOC105036030 LOC105033494 LOC105037897 LOC105039533 LOC105045383 LOC105051027 LOC105048778 LOC105045618
LOC105048040 LOC105038598 LOC105049526 LOC105038774 LOC105058859 LOC105052801 LOC105060671 LOC105053662 LOC105034525 LOC105040445 LOC105054936 LOC105031946 LOC105043817 LOC105045017 LOC105052928 LOC105040994 LOC105054455 LOC105034811 LOC105061048 LOC105037663 LOC105036914 LOC105052716 LOC105056751 LOC105056039 TRNAR-CCU
LOC105035063 LOC105038500 LOC105045424 LOC105053412 LOC105053345 LOC105038854 TRNAL-UAG LOC105033290 LOC105044926 LOC105057865 LOC105034818 LOC105054764 LOC105034906 LOC105045960 LOC105051826 LOC105047271 LOC105033055 LOC105049497 LOC105059103 LOC105045576 LOC105046587 LOC105050766 LOC105050540 LOC105045600 LOC105036904
LOC105048913 LOC105036377 LOC105034675 LOC105058902 LOC105060022 LOC105044476 LOC105041655 LOC105047303 LOC105037928 LOC105052037 LOC105050765 LOC105052799 LOC105042718 LOC105056628 LOC105060064 LOC105058248 LOC105043783 LOC105059400 LOC105035516 LOC105056711 LOC105056407 LOC105039412 LOC105057236 LOC105045395 LOC105053685
LOC105038532 LOC105043399 LOC105047570 LOC105045245 LOC105047482 LOC105036844 LOC105050893 LOC105055192 LOC105044036 LOC105046416 LOC105032566 TRNAK-CUU LOC105037596 LOC105057438 LOC105032606 LOC105039674 LOC105055432 LOC105035300 LOC105040275 LOC105056199 LOC105049715 LOC105052374 LOC105046231 LOC105044817 LOC105060056
LOC105045034 LOC105058517 LOC105034642 LOC105053757 LOC105046329 LOC105044259 LOC105054365 LOC105032582 LOC105044937 LOC105061206 LOC105053148 LOC105052057 LOC105035358 LOC105045180 LOC105040417 LOC105043404 LOC105056427 LOC105060002 LOC105044930 LOC105046042 LOC105041232 LOC105044088 LOC105034662 LOC105037644 LOC105042590
